Organism: Medicago truncatula
Source: MapMan bin assignment (PLAZA 5.0)

Beta-ring (2):
Medtr1g100070, Medtr6g048440

Beta-ring (1):
Medtr7g079440

Epsilon-ring (1):
Medtr1g062190

Subgroup 4 (1):
Medtr5g009110

MapMan bin: Secondary metabolism > terpenoids > carotenoid biosynthesis > xanthophylls > carotenoid hydroxylase activities
Identifier: 9.1.6.2.1
Parent bin: Secondary metabolism > terpenoids > carotenoid biosynthesis > xanthophylls
Child terms with annotated genes: Secondary metabolism > terpenoids > carotenoid biosynthesis > xanthophylls > carotenoid hydroxylase activities > carotenoid beta-ring hydroxylase (BCH) (2); Secondary metabolism > terpenoids > carotenoid biosynthesis > xanthophylls > carotenoid hydroxylase activities > carotenoid beta-ring hydroxylase (LUT5) (1); Secondary metabolism > terpenoids > carotenoid biosynthesis > xanthophylls > carotenoid hydroxylase activities > carotenoid epsilon-ring hydroxylase (LUT1) (1); Secondary metabolism > terpenoids > carotenoid biosynthesis > xanthophylls > carotenoid hydroxylase activities > carotenoid hydroxylase (1)
